Glycolysis / Gluconeogenesis - Mycobacterium kiyosense
KEGG pathway mky00010
Organism: Mycobacterium kiyosense (Prokaryotes > Bacteria > Actinomycetota > Mycobacterium)
The steps and any description are KEGG's general ones. This genome's genes are matched to them by orthology.
Only part of this genome's gene assignments is listed here.
Class: Metabolism > Carbohydrate metabolism

Glycolysis is the process of converting glucose into pyruvate and generating small amounts of ATP (energy) and NADH (reducing power). It is a central pathway that produces important precursor metabolites: six-carbon compounds of glucose-6P and fructose-6P and three-carbon compounds of glycerone-P, glyceraldehyde-3P, glycerate-3P, phosphoenolpyruvate, and pyruvate. Acetyl-CoA, another important precursor metabolite, is produced by oxidative decarboxylation of pyruvate. When the enzyme genes of this pathway are examined in completely sequenced genomes, the reaction steps of three-carbon compounds from glycerone-P to pyruvate form a conserved core module, which is found in almost all organisms and which sometimes contains operon structures in bacterial genomes. Gluconeogenesis is a synthesis pathway of glucose from noncarbohydrate precursors. It is essentially a reversal of glycolysis with minor variations of alternative paths.

Glycolysis (Embden-Meyerhof pathway), glucose => pyruvate (module M00001, complete in this genome):
1) alpha-D-Glucose => alpha-D-Glucose 6-phosphate. ATP + alpha-D-Glucose <=> ADP + alpha-D-Glucose 6-phosphate (R01786, EC 2.7.1.2). Catalysed by glucokinase: IWGMT90018_09820. Alternatively: Polyphosphate + alpha-D-Glucose <=> Polyphosphate + alpha-D-Glucose 6-phosphate (R02189, EC 2.7.1.63). Catalysed by polyphosphate glucokinase: ppgK (IWGMT90018_38220).
2) alpha-D-Glucose 6-phosphate <=> D-Fructose 6-phosphate (R13199, EC 5.3.1.9). Catalysed by glucose-6-phosphate isomerase: pgi (IWGMT90018_52550).
3) D-Fructose 6-phosphate => D-Fructose 1,6-bisphosphate. ATP + D-Fructose 6-phosphate <=> ADP + D-Fructose 1,6-bisphosphate (R00756, EC 2.7.1.11). Catalysed by 6-phosphofructokinase 2: pfkB (IWGMT90018_23020); ATP-dependent phosphofructokinase / diphosphate-dependent phosphofructokinase: pfkA (IWGMT90018_18370).
4) D-Fructose 1,6-bisphosphate <=> Glycerone phosphate + D-Glyceraldehyde 3-phosphate (R01068, EC 4.1.2.13). Catalysed by fructose-bisphosphate aldolase, class II: fba (IWGMT90018_06780).
5) Glycerone phosphate <=> D-Glyceraldehyde 3-phosphate. D-Glyceraldehyde 3-phosphate <=> Glycerone phosphate (R01015, EC 5.3.1.1). Catalysed by triosephosphate isomerase (TIM): tpiA (IWGMT90018_35390).
6) D-Glyceraldehyde 3-phosphate <=> 3-Phospho-D-glyceroyl phosphate. D-Glyceraldehyde 3-phosphate + Orthophosphate + NAD+ <=> 3-Phospho-D-glyceroyl phosphate + NADH + H+ (R01061, EC 1.2.1.12). Catalysed by glyceraldehyde 3-phosphate dehydrogenase (phosphorylating): gapA (IWGMT90018_35410).
7) 3-Phospho-D-glyceroyl phosphate <=> 3-Phospho-D-glycerate. ATP + 3-Phospho-D-glycerate <=> ADP + 3-Phospho-D-glyceroyl phosphate (R01512, EC 2.7.2.3). Catalysed by phosphoglycerate kinase: pgk (IWGMT90018_35400).
8) 3-Phospho-D-glycerate <=> 2-Phospho-D-glycerate. 2-Phospho-D-glycerate <=> 3-Phospho-D-glycerate (R01518, EC 5.4.2.11). Catalysed by 2,3-bisphosphoglycerate-dependent phosphoglycerate mutase: gpmA (IWGMT90018_08170).
9) 2-Phospho-D-glycerate <=> Phosphoenolpyruvate. 2-Phospho-D-glycerate <=> Phosphoenolpyruvate + H2O (R00658, EC 4.2.1.11). Catalysed by enolase 1/2/3: eno (IWGMT90018_51300).
10) Phosphoenolpyruvate => Pyruvate. ATP + Pyruvate <=> ADP + Phosphoenolpyruvate (R00200, EC 2.7.1.40). Catalysed by pyruvate kinase: pyk (IWGMT90018_33320).

Gluconeogenesis, oxaloacetate => fructose-6P (module M00003, complete in this genome):
1) Oxaloacetate => Phosphoenolpyruvate. GTP + Oxaloacetate <=> GDP + Phosphoenolpyruvate + CO2 (R00431, EC 4.1.1.32). Catalysed by phosphoenolpyruvate carboxykinase (GTP): pckG (IWGMT90018_04600). Alternatively: ITP + Oxaloacetate <=> IDP + Phosphoenolpyruvate + CO2 (R00726, EC 4.1.1.32). Catalysed by phosphoenolpyruvate carboxykinase (GTP): pckG.
2) Phosphoenolpyruvate <=> 2-Phospho-D-glycerate. Reaction R00658 (eno), as in step 9 of module M00001.
3) 2-Phospho-D-glycerate <=> 3-Phospho-D-glycerate. Reaction R01518 (gpmA), as in step 8 of module M00001.
4) 3-Phospho-D-glycerate <=> 3-Phospho-D-glyceroyl phosphate. Reaction R01512 (pgk), as in step 7 of module M00001.
5) 3-Phospho-D-glyceroyl phosphate <=> D-Glyceraldehyde 3-phosphate. Reaction R01061 (gapA), as in step 6 of module M00001.
6) D-Glyceraldehyde 3-phosphate <=> Glycerone phosphate. Reaction R01015 (tpiA), as in step 5 of module M00001.
7) Glycerone phosphate + D-Glyceraldehyde 3-phosphate <=> D-Fructose 1,6-bisphosphate. Reaction R01068 (fba), as in step 4 of module M00001.
8) D-Fructose 1,6-bisphosphate => D-Fructose 6-phosphate. D-Fructose 1,6-bisphosphate + H2O <=> D-Fructose 6-phosphate + Orthophosphate (R00762, EC 3.1.3.11). Catalysed by fructose-1,6-bisphosphatase II: glpX (IWGMT90018_50270).

Pyruvate oxidation, pyruvate => acetyl-CoA (module M00307, complete in this genome):
1) Pyruvate + Thiamin diphosphate => 2-(alpha-Hydroxyethyl)thiamine diphosphate. Pyruvate + Thiamin diphosphate <=> 2-(alpha-Hydroxyethyl)thiamine diphosphate + CO2 (R00014, EC 1.2.4.1). Catalysed by pyruvate dehydrogenase E1 component: aceE (IWGMT90018_24170).
2) 2-(alpha-Hydroxyethyl)thiamine diphosphate + Enzyme N6-(lipoyl)lysine <=> [Dihydrolipoyllysine-residue acetyltransferase] S-acetyldihydrolipoyllysine + Thiamin diphosphate (R03270, EC 1.2.4.1). Catalysed by pyruvate dehydrogenase E1 component: aceE.
3) [Dihydrolipoyllysine-residue acetyltransferase] S-acetyldihydrolipoyllysine <=> Acetyl-CoA + Enzyme N6-(dihydrolipoyl)lysine. Acetyl-CoA + Enzyme N6-(dihydrolipoyl)lysine <=> CoA + [Dihydrolipoyllysine-residue acetyltransferase] S-acetyldihydrolipoyllysine (R02569, EC 2.3.1.12). Catalysed by pyruvate dehydrogenase E2 component (dihydrolipoyllysine-residue acetyltransferase): sucB (IWGMT90018_24670).
- Alternative to steps 1-3: Pyruvate => Acetyl-CoA. Pyruvate + CoA + NAD+ <=> Acetyl-CoA + CO2 + NADH + H+ (R00209, EC 1.2.1.104). Catalysed by pyruvate dehydrogenase E1 component: aceE; dihydrolipoyl dehydrogenase: lpdC (IWGMT90018_07890); pyruvate dehydrogenase E2 component (dihydrolipoyllysine-residue acetyltransferase): sucB. Alternatively: 2 Reduced ferredoxin + Acetyl-CoA + CO2 + 2 H+ <=> 2 Oxidized ferredoxin + Pyruvate + CoA (R01196, EC 1.2.7.1, 1.2.7.11). Catalysed by 2-oxoglutarate/2-oxoacid ferredoxin oxidoreductase subunit alpha: IWGMT90018_20260; 2-oxoglutarate/2-oxoacid ferredoxin oxidoreductase subunit beta: IWGMT90018_20270; pyruvate-ferredoxin/flavodoxin oxidoreductase: nifJ-1 (IWGMT90018_31370). Alternatively: Pyruvate + CoA + Oxidized flavodoxin <=> Acetyl-CoA + CO2 + Reduced flavodoxin (R10866, EC 1.2.8.1). Catalysed by pyruvate-ferredoxin/flavodoxin oxidoreductase: nifJ-1.
4) Enzyme N6-(dihydrolipoyl)lysine <=> Enzyme N6-(lipoyl)lysine. Enzyme N6-(dihydrolipoyl)lysine + NAD+ <=> Enzyme N6-(lipoyl)lysine + NADH + H+ (R07618, EC 1.8.1.4). Catalysed by dihydrolipoyl dehydrogenase: lpdC.

Further reactions:
- alpha-D-Glucose <=> beta-D-Glucose (R01602, EC 5.1.3.3). Catalysed by aldose 1-epimerase: IWGMT90018_06660.
- beta-D-Glucose => beta-D-Glucose 6-phosphate. ATP + beta-D-Glucose <=> ADP + beta-D-Glucose 6-phosphate (R01600, EC 2.7.1.2). Catalysed by glucokinase: IWGMT90018_09820.
- beta-D-Glucose => beta-D-Glucose 6-phosphate. Polyphosphate + beta-D-Glucose <=> Polyphosphate + beta-D-Glucose 6-phosphate (R02187, EC 2.7.1.63). Catalysed by polyphosphate glucokinase: ppgK.
- alpha-D-Glucose 6-phosphate <=> beta-D-Glucose 6-phosphate (R02739, EC 5.3.1.9). Catalysed by glucose-6-phosphate isomerase: pgi.
- alpha-D-Glucose 6-phosphate <=> beta-D-Fructose 6-phosphate (R02740, EC 5.3.1.9). Catalysed by glucose-6-phosphate isomerase: pgi.
- D-Fructose 6-phosphate <=> D-Fructose 1,6-bisphosphate. Diphosphate + D-Fructose 6-phosphate <=> Orthophosphate + D-Fructose 1,6-bisphosphate (R00764, EC 2.7.1.90). Catalysed by ATP-dependent phosphofructokinase / diphosphate-dependent phosphofructokinase: pfkA.
- Pyruvate <=> Phosphoenolpyruvate. ATP + Pyruvate + H2O <=> AMP + Phosphoenolpyruvate + Orthophosphate (R00199, EC 2.7.9.2). Catalysed by pyruvate, water dikinase: IWGMT90018_31330.
- Pyruvate <=> Phosphoenolpyruvate. ATP + Pyruvate + Orthophosphate <=> AMP + Phosphoenolpyruvate + Diphosphate (R00206, EC 2.7.9.1). Catalysed by pyruvate, orthophosphate dikinase: ppdK (IWGMT90018_46990).
- Acetate => Acetyl-CoA. ATP + Acetate + CoA <=> AMP + Diphosphate + Acetyl-CoA (R00235, EC 6.2.1.1). Catalysed by acetyl-CoA synthetase: acsA (IWGMT90018_58700).
- Acetaldehyde <=> Acetate. Acetaldehyde + NAD+ + H2O <=> Acetate + NADH + H+ (R00710, EC 1.2.1.3). Catalysed by aldehyde dehydrogenase (NAD+): IWGMT90018_03720, IWGMT90018_04910, IWGMT90018_15920, IWGMT90018_41180, IWGMT90018_45320, IWGMT90018_45360, IWGMT90018_47090, IWGMT90018_48670, aldA (IWGMT90018_49400), IWGMT90018_54010, IWGMT90018_56050.
- Acetaldehyde <=> Acetate. Acetaldehyde + NADP+ + H2O <=> Acetate + NADPH + H+ (R00711, EC 1.2.1.-). Catalysed by aldehyde dehydrogenase: IWGMT90018_07850.
- Ethanol <=> Acetaldehyde. Ethanol + NADP+ <=> Acetaldehyde + NADPH + H+ (R00746, EC 1.1.1.2). Catalysed by alcohol dehydrogenase (NADP+): adhC (IWGMT90018_17680).
- Ethanol <=> Acetaldehyde. Ethanol + NAD+ <=> Acetaldehyde + NADH + H+ (R00754, EC 1.1.1.1). Catalysed by S-(hydroxymethyl)glutathione dehydrogenase / alcohol dehydrogenase: IWGMT90018_56150; alcohol dehydrogenase, propanol-preferring: adhA (IWGMT90018_29940).
- D-Glucose 1-phosphate <=> alpha-D-Glucose 6-phosphate (R00959, EC 5.4.2.2). Catalysed by phosphoglucomutase: pgmA (IWGMT90018_17080).

Modules complete in this genome:
- Glycolysis, core module involving three-carbon compounds (M00002)
- Gluconeogenesis, oxaloacetate => fructose-6P (M00003)
- Glycolysis (Embden-Meyerhof pathway), glucose => pyruvate (M00001)
- Pyruvate oxidation, pyruvate => acetyl-CoA (M00307)
